Photosynthesis > photophosphorylation > photosystem II > PS-II complex > oxygen-evolving center (OEC) extrinsic proteins
Chondrus crispus, MapMan bin assignment (Mercator4 X4, Ensembl Plants 39)

Identifier: 1.1.1.2.2
Parent bin: Photosynthesis > photophosphorylation > photosystem II > PS-II complex
Child terms with annotated genes: Photosynthesis > photophosphorylation > photosystem II > PS-II complex > oxygen-evolving center (OEC) extrinsic proteins > OEC33 component PsbO (1); Photosynthesis > photophosphorylation > photosystem II > PS-II complex > oxygen-evolving center (OEC) extrinsic proteins > Rhodophyta-specific components (3)

Photosynthesis > photophosphorylation > photosystem II > PS-II complex > oxygen-evolving center (OEC) extrinsic proteins > OEC33 component PsbO (1):
CHC_T00008339001

Photosynthesis > photophosphorylation > photosystem II > PS-II complex > oxygen-evolving center (OEC) extrinsic proteins > Rhodophyta-specific components (3):
- CHC_T00009123001 (Photosystem II 12 kDa extrinsic protein, chloroplastic)
- psbV (cytochrome c550)
- CHC_T00001103001 (hypothetical protein)
